2-deoxy-D-ribose 1-phosphate degradation in Mesorhizobium sanjuanii

Class: Carbohydrate degradation. Proteins placed by automatic annotation (unreviewed entries).

Sub-pathway: D-glyceraldehyde 3-phosphate and acetaldehyde from 2-deoxy-alpha-D-ribose 1-phosphate
Step 2 of 2: deoxyribose-phosphate aldolase (EC 4.1.2.4). Genes: deoC (CN311_00020, A0A2A6FN12)
  2-deoxy-D-ribose 5-phosphate = D-glyceraldehyde 3-phosphate + acetaldehyde [RHEA:12821]
